MapMan bin: RNA processing > pre-mRNA splicing > spliceosome-associated non-snRNP MOS4-associated complex (MAC) > associated components > component Bud13
Species: Chenopodium quinoa
Database: MapMan bin assignment (PLAZA 5.0)
Identifier: 16.2.5.2.10
Parent bin: RNA processing > pre-mRNA splicing > spliceosome-associated non-snRNP MOS4-associated complex (MAC) > associated components

Genes assigned to this bin (2):
- AUR62007222
- LOC110730241 (BUD13 homolog)
